Pathway: Pinene, camphor and geraniol degradation - Streptomyces chromofuscus
KEGG pathway schf00907
Organism: Streptomyces chromofuscus (Prokaryotes > Bacteria > Actinomycetota > Streptomyces)
The steps and any description are KEGG's general ones. This genome's genes are matched to them by orthology.
Only part of this genome's gene assignments is listed here.
Class: Metabolism > Metabolism of terpenoids and polyketides

Reactions
3-Hydroxy-3-(4-methylpent-3-en-1-yl)glutaryl-CoA => 7-Methyl-3-oxo-6-octenoyl-CoA. 3-Hydroxy-3-(4-methylpent-3-en-1-yl)glutaryl-CoA <=> 7-Methyl-3-oxo-6-octenoyl-CoA + Acetate (R08090, EC 4.1.3.4). Catalysed by hydroxymethylglutaryl-CoA lyase: IPT68_13565.
7-Methyl-3-oxo-6-octenoyl-CoA => 5-Methylhex-4-enoyl-CoA. 7-Methyl-3-oxo-6-octenoyl-CoA + CoA <=> 5-Methylhex-4-enoyl-CoA + Acetyl-CoA (R08091, EC 2.3.1.16). Catalysed by acetyl-CoA acyltransferase: IPT68_05695, IPT68_28285.
(2E)-5-Methylhexa-2,4-dienoyl-CoA => 3-Hydroxy-5-methylhex-4-enoyl-CoA. (2E)-5-Methylhexa-2,4-dienoyl-CoA + H2O <=> 3-Hydroxy-5-methylhex-4-enoyl-CoA (R08093, EC 4.2.1.17). Catalysed by enoyl-CoA hydratase: IPT68_25860; 3-hydroxyacyl-CoA dehydrogenase / enoyl-CoA hydratase / 3-hydroxybutyryl-CoA epimerase: IPT68_31560.
3-Hydroxy-5-methylhex-4-enoyl-CoA => 5-Methyl-3-oxo-4-hexenoyl-CoA. 3-Hydroxy-5-methylhex-4-enoyl-CoA + NAD+ <=> 5-Methyl-3-oxo-4-hexenoyl-CoA + NADH + H+ (R08094, EC 1.1.1.35). Catalysed by 3-hydroxyacyl-CoA dehydrogenase / enoyl-CoA hydratase / 3-hydroxybutyryl-CoA epimerase: IPT68_31560.
5-Methyl-3-oxo-4-hexenoyl-CoA => 3-Methylcrotonyl-CoA. 5-Methyl-3-oxo-4-hexenoyl-CoA + CoA <=> 3-Methylcrotonyl-CoA + Acetyl-CoA (R08095, EC 2.3.1.16). Catalysed by acetyl-CoA acyltransferase: IPT68_05695, IPT68_28285.
cis-2-Methyl-5-isopropylhexa-2,5-dienoyl-CoA => 3-Hydroxy-2,6-dimethyl-5-methylene-heptanoyl-CoA. cis-2-Methyl-5-isopropylhexa-2,5-dienoyl-CoA + H2O <=> 3-Hydroxy-2,6-dimethyl-5-methylene-heptanoyl-CoA (R06411, EC 4.2.1.17). Catalysed by enoyl-CoA hydratase: IPT68_25860; 3-hydroxyacyl-CoA dehydrogenase / enoyl-CoA hydratase / 3-hydroxybutyryl-CoA epimerase: IPT68_31560.
trans-2-Methyl-5-isopropylhexa-2,5-dienoyl-CoA => 3-Hydroxy-2,6-dimethyl-5-methylene-heptanoyl-CoA. trans-2-Methyl-5-isopropylhexa-2,5-dienoyl-CoA + H2O <=> 3-Hydroxy-2,6-dimethyl-5-methylene-heptanoyl-CoA (R06412, EC 4.2.1.17). Catalysed by enoyl-CoA hydratase: IPT68_25860; 3-hydroxyacyl-CoA dehydrogenase / enoyl-CoA hydratase / 3-hydroxybutyryl-CoA epimerase: IPT68_31560.
